Organism: Brucella gallinifaecis. Proteins placed by automatic annotation (unreviewed entries).

Sub-pathway: pyridoxal 5'-phosphate from pyridoxine 5'-phosphate
Step 1 of 1: pyridoxal 5'-phosphate synthase (EC 1.4.3.5). Genes: pdxH (FHY56_05875, A0A502BPR2)
  pyridoxine 5'-phosphate + O2 = pyridoxal 5'-phosphate + H2O2 [RHEA:15149]
  pyridoxamine 5'-phosphate + O2 + H2O = pyridoxal 5'-phosphate + H2O2 + NH4(+) [RHEA:15817]

Pathway: pyridoxal 5'-phosphate salvage (cofactor metabolism) in Brucella gallinifaecis.
